# beta-Alanine metabolism - Methanocaldococcus fervens
KEGG pathway mfe00410
Organism: Methanocaldococcus fervens (Prokaryotes > Archaea > Methanobacteriota > Methanocaldococcus)
The steps and any description are KEGG's general ones. This genome's genes are matched to them by orthology.
Class: Metabolism > Metabolism of other amino acids

Reactions
beta-Alanine => D-4'-Phosphopantothenate. ATP + (R)-4-Phosphopantoate + beta-Alanine <=> AMP + Diphosphate + D-4'-Phosphopantothenate (R09379, EC 6.3.2.36). Catalysed by 4-phosphopantoate---beta-alanine ligase: Mefer_0471.
L-Aspartate => beta-Alanine. L-Aspartate <=> beta-Alanine + CO2 (R00489, EC 4.1.1.11). Catalysed by tyrosine decarboxylase / aspartate 1-decarboxylase: Mefer_1281.
